# Apelin signaling pathway - Hirundo rustica (Barn swallow)
KEGG pathway hrt04371
Organism: Hirundo rustica (Barn swallow) (Eukaryotes > Animals > Birds > Passeriformes)
Derived from the reference map by orthology, which does not show that the pathway is active here.
Class: Environmental Information Processing > Signal transduction

[Interactions and regulation (reference wiring, genes placed by orthology)]
  JAG1 induces expression of CCND1.
  APELA activates APLNR.
  APELA represses expression of TGFBR1.
  APLNR binds GNAI1 group (GNAI1, GNAI2, GNAI3, GNB1, GNB3, GNB5, GNG2, GNG3, GNG4, GNG5, GNG7, GNG10, GNG12, GNG13, GNGT2, 120754537 [GNG11]), GNB1 group (GNB1, GNB3, GNB5, GNG2, GNG3, GNG4, GNG5, GNG7, GNG10, GNG12, GNG13, GNGT2, 120764798 [GNAQ], 120754537 [GNG11]) and GNA13 group (GNA13, GNB1, GNB3, GNB5, GNG2, GNG3, GNG4, GNG5, GNG7, GNG10, GNG12, GNG13, GNGT2, 120754537 [GNG11]).
  APLNR indirectly induces expression of PIK3C3/PIK3R4.
  GNAI1 group activates PIK3CG/PIK3R5/PIK3R6 and PRKCE.
  GNAI1 group inhibits ADCY1 group (ADCY1, ADCY2, ADCY5, ADCY6, ADCY7, ADCY8, ADCY9).
  PRKCE activates HRAS group (HRAS, KRAS, NRAS, RRAS2, MRAS), SLC9A1 and MYLK4 group (MYLK4, MYLK, MYLK3, MYLK2, 120763591 [MYLK]).
  MYLK4 group activates MYL2/MYL3/120763692 [MYL4] by phosphorylation.
  HRAS group activates RAF1.
  RAF1 activates MAP2K1/MAP2K2 by phosphorylation.
  MAP2K1/MAP2K2 activates MAPK1 by phosphorylation.
  MAPK1 activates RPS6KB2/RPS6KB1 by phosphorylation.
  MAPK1 activates SLC9A1.
  RPS6KB2/RPS6KB1 activates RPS6.
  ADCY1 group activates 3',5'-Cyclic AMP.
  3',5'-Cyclic AMP activates PRKACB.
  PIK3CG/PIK3R5/PIK3R6 acts indirectly on AKT3/AKT1/120748068 [AKT] (phosphorylation).
  AKT3/AKT1/120748068 [AKT] activates NOS1/NOS2, MAPK1 and PDE3B by phosphorylation.
  AKT3/AKT1/120748068 [AKT] indirectly activates MTOR.
  NOS1/NOS2 activates Nitric oxide.
  MTOR activates RPS6KB2/RPS6KB1 by phosphorylation.
  MAPK1 activates RPS6KB2/RPS6KB1.
  MAPK1 induces expression of EGR1 and JAG1.
  EGR1 induces expression of SPP1.
  PDE3B inhibits 3',5'-Cyclic AMP.
  GNB1 group activates PRKAA2 group (PRKAA2, PRKAA1, PRKAB2, PRKAB1, PRKAG2, PRKAG3, PRKAG1), HRAS group and PLCB3/PLCB2/120751182 [PLCB].
  PLCB3/PLCB2/120751182 [PLCB] activates D-myo-Inositol 1,4,5-trisphosphate and Diacylglycerol.
  Diacylglycerol activates PRKCE.
  D-myo-Inositol 1,4,5-trisphosphate activates ITPR1/ITPR2/ITPR3 and RYR2/RYR3/120747926 [RYR1].
  RYR2/RYR3/120747926 [RYR1] activates Calcium cation.
  Calcium cation activates CALM2/CALM1/120752036 [CALM].
  CALM2/CALM1/120752036 [CALM] activates MYLK4 group and NOS1/NOS2.
  PRKAA2 group induces expression of PLIN1.
  PRKAA2 group indirectly induces expression of PPARGC1A and KLF2.
  PRKAA2 group indirectly represses expression of SPHK1.
  PPARGC1A induces expression of NRF1 and TFAM.
  KLF2 induces expression of NOS1/NOS2.
  SPHK1 activates Sphingosine 1-phosphate.
  PIK3C3/PIK3R4 binds BECN1.
  BECN1 activates MAP1LC3C/MAP1LC3B/MAP1LC3A.
  GNA13 group indirectly activates CAMK4/120763566 [CAMK4].
  CAMK4/120763566 [CAMK4] inhibits HDAC4 by phosphorylation.
  HDAC4 represses expression of MEF2A group (MEF2A, MEF2B, MEF2C, MEF2D).
  MEF2A group induces expression of KLF2.
  TGFBR1 activates SMAD2/SMAD3/120764834 [SMAD2].
  SMAD2/SMAD3/120764834 [SMAD2] binds SMAD4/120764293 [SMAD4].
  The complex of SMAD4/120764293 [SMAD4] + SMAD2/SMAD3/120764834 [SMAD2] induces expression of SPHK1, ACTA2 and CCN2/120763041 [CTGF].
  The complex of SMAD4/120764293 [SMAD4] + SMAD2/SMAD3/120764834 [SMAD2] represses expression of CDH1.
  PLAT inhibits Fibrin.

[Genes]
  MYLK4 (120749980): myosin light chain kinase family member 4 isoform X1 [K00907; EC 2.7.11.18]
  MYLK (120754873): myosin light chain kinase, smooth muscle isoform X1 [K00907; EC 2.7.11.18]
  MYLK3 (120757561): myosin light chain kinase 3 isoform X1 [K00907; EC 2.7.11.18]
  MYLK2 (120760151): myosin light chain kinase 2, skeletal/cardiac muscle [K00907; EC 2.7.11.18]
  120763591: myosin light chain kinase, smooth muscle-like isoform X1 [K00907; EC 2.7.11.18]
  PIK3C3 (120765437): phosphatidylinositol 3-kinase catalytic subunit type 3 isoform X1 [K00914; EC 2.7.1.137]
  PLAT (120764067): tissue-type plasminogen activator isoform X1 [K01343; EC 3.4.21.68]
  CALM2 (120751213): calmodulin-2 [K02183]
  120752036: calmodulin, striated muscle-like [K02183]
  CALM1 (120753594): calmodulin-1 [K02183]
  HRAS (120753590): GTPase HRas [K02833]
  RPS6 (120765338): small subunit ribosomal protein S6e [K02991]
  AGTR1 (120757435): type-1 angiotensin II receptor [K04166]
  APLNR (120754319): apelin receptor [K04174]
  PRKACB (120756314): cAMP-dependent protein kinase catalytic subunit beta isoform X1 [K04345; EC 2.7.11.11]
  GNG12 (120756469): guanine nucleotide-binding protein G(I)/G(S)/G(O) subunit gamma-12 [K04347]
  RAF1 (120758250): RAF proto-oncogene serine/threonine-protein kinase isoform X1 [K04366; EC 2.7.11.1]
  MAP2K1 (120758598): dual specificity mitogen-activated protein kinase kinase 1 [K04368; EC 2.7.12.2]
  MAP2K2 (120763546): dual specificity mitogen-activated protein kinase kinase 2 [K04369; EC 2.7.12.2]
  MAPK1 (120760754): mitogen-activated protein kinase 1 [K04371; EC 2.7.11.24]
  MEF2C (120765059): MADS-box transcription enhancer factor 2C [K04454]
  120748068: RAC-beta serine/threonine-protein kinase [K04456; EC 2.7.11.1]
  AKT3 (120749824): RAC-gamma serine/threonine-protein kinase [K04456; EC 2.7.11.1]
  AKT1 (120754015): RAC-alpha serine/threonine-protein kinase isoform X1 [K04456; EC 2.7.11.1]
  120764834: mothers against decapentaplegic homolog 2 [K04500]
  SMAD2 (120765388): mothers against decapentaplegic homolog 2 [K04500]
  120764293: mothers against decapentaplegic homolog 4 [K04501]
  SMAD4 (120764918): mothers against decapentaplegic homolog 4 [K04501]
  CCND1 (120754042): G1/S-specific cyclin-D1 isoform X1 [K04503]
  GNB1 (120762310): guanine nucleotide-binding protein G(I)/G(S)/G(T) subunit beta-1 [K04536]
  GNB5 (120758557): guanine nucleotide-binding protein subunit beta-5 [K04539]
  GNG3 (120748369): guanine nucleotide-binding protein G(I)/G(S)/G(O) subunit gamma-3 [K04540]
  GNG4 (120750402): guanine nucleotide-binding protein G(I)/G(S)/G(O) subunit gamma-4 [K04541]
  GNG5 (120756463): guanine nucleotide-binding protein G(I)/G(S)/G(O) subunit gamma-5 [K04542]
  GNG7 (120763338): guanine nucleotide-binding protein G(I)/G(S)/G(O) subunit gamma-7 [K04543]
  GNG10 (120765656): guanine nucleotide-binding protein G(I)/G(S)/G(O) subunit gamma-10 [K04545]
  120754537: guanine nucleotide-binding protein G(I)/G(S)/G(O) subunit gamma-11 [K04546]
  GNG13 (120759775): guanine nucleotide-binding protein G(I)/G(S)/G(O) subunit gamma-13 [K04547]
  GNGT2 (120763814): guanine nucleotide-binding protein G(I)/G(S)/G(O) subunit gamma-T2 [K04549]
  GNAI1 (120751481): guanine nucleotide-binding protein G(i) subunit alpha [K04630]
  GNAI2 (120758216): guanine nucleotide-binding protein G(i) subunit alpha [K04630]
  GNAI3 (120762841): guanine nucleotide-binding protein G(i) subunit alpha [K04630]
  120764798: guanine nucleotide-binding protein G(q) subunit alpha [K04634]
  GNA13 (120760940): guanine nucleotide-binding protein subunit alpha-13 isoform X1 [K04639]
  TGFBR1 (120750980): TGF-beta receptor type-1 isoform X1 [K04674; EC 2.7.11.30]
  RPS6KB2 (120753725): ribosomal protein S6 kinase beta-2 [K04688; EC 2.7.11.1]
  RPS6KB1 (120761432): ribosomal protein S6 kinase beta-1 isoform X1 [K04688; EC 2.7.11.1]
  SPHK1 (120760949): sphingosine kinase [K04718; EC 2.7.1.91]
  ITPR1 (120758348): inositol 1,4,5-trisphosphate receptor type 1 [K04958]
  ITPR2 (120751508): inositol 1,4,5-triphosphate receptor type 2 [K04959]
  ITPR3 (120762731): inositol 1,4,5-triphosphate receptor type 3 [K04960]
  120747926: ryanodine receptor 1 [K04961]
  RYR2 (120750783): ryanodine receptor 2 [K04962]
  RYR3 (120754137): ryanodine receptor 3 [K04963]
  CDH1 (120757590): cadherin-1 [K05689]
  SLC9A1 (120763167): sodium/hydrogen exchanger 1 [K05742]
  SLC8A1 (120750040): sodium/calcium exchanger 1 isoform X1 [K05849]
  SLC8A3 (120754603): sodium/calcium exchanger 3 isoform X1 [K05849]
  PLCB3 (120747796): 1-phosphatidylinositol 4,5-bisphosphate phosphodiesterase beta-3 [K05858; EC 3.1.4.11]
  120751182: 1-phosphatidylinositol 4,5-bisphosphate phosphodiesterase beta-1 isoform X1 [K05858; EC 3.1.4.11]
  PLCB2 (120753689): 1-phosphatidylinositol 4,5-bisphosphate phosphodiesterase beta-2 isoform X1 [K05858; EC 3.1.4.11]
  120763566: calcium/calmodulin-dependent protein kinase type IV-like [K05869; EC 2.7.11.17]
  CAMK4 (120765760): calcium/calmodulin-dependent protein kinase type IV isoform X1 [K05869; EC 2.7.11.17]
  JAG1 (120749872): protein jagged-1 [K06052]
  SPP1 (120752913): secreted phosphoprotein 1 [K06250]
  CCN2 (120750762): CCN family member 2 [K06827]
  120763041: CCN family member 2-like isoform X1 [K06827]
  PRKAA2 (120756566): 5'-AMP-activated protein kinase catalytic subunit alpha-2 [K07198; EC 2.7.11.31]
  PRKAA1 (120765321): 5'-AMP-activated protein kinase catalytic subunit alpha-1 [K07198; EC 2.7.11.31]
  PRKAB2 (120756875): 5'-AMP-activated protein kinase subunit beta-2 isoform X1 [K07199]
  PRKAB1 (120760678): 5'-AMP-activated protein kinase subunit beta-1 [K07199]
  PRKAG2 (120747591): 5'-AMP-activated protein kinase subunit gamma-2 isoform X1 [K07200]
  PRKAG3 (120754968): 5'-AMP-activated protein kinase subunit gamma-3 [K07200]
  PRKAG1 (120764416): 5'-AMP-activated protein kinase subunit gamma-1 isoform X2 [K07200]
  PPARGC1A (120753571): alpha peroxisome proliferator-activated receptor gamma coactivator 1-alpha [K07202]
  MTOR (120762194): serine/threonine-protein kinase mTOR isoform X1 [K07203; EC 2.7.11.1]
  GNB3 (120748510): guanine nucleotide-binding protein G(I)/G(S)/G(T) subunit beta-3 [K07825]
  GNG2 (120754601): guanine nucleotide-binding protein G(I)/G(S)/G(O) subunit gamma-2 [K07826]
  KRAS (120751789): GTPase KRas [K07827]
  NRAS (120762833): GTPase NRas [K07828]
  RRAS2 (120754077): ras-related protein R-Ras2 [K07830]
  MRAS (120755007): ras-related protein M-Ras isoform X1 [K07831]
  ADCY1 (120758617): adenylate cyclase type 1 [K08041; EC 4.6.1.1]
  ADCY2 (120758559): adenylate cyclase type 2 [K08042; EC 4.6.1.1]
  ADCY5 (120754848): adenylate cyclase type 5 [K08045; EC 4.6.1.1]
  ADCY6 (120764420): adenylate cyclase type 6 [K08046; EC 4.6.1.1]
  ADCY7 (120757744): adenylate cyclase type 7 isoform X1 [K08047; EC 4.6.1.1]
  ADCY8 (120751558): adenylate cyclase type 8 isoform X1 [K08048; EC 4.6.1.1]
  ADCY9 (120759456): adenylate cyclase type 9 isoform X1 [K08049; EC 4.6.1.1]
  PIK3R4 (120753615): phosphoinositide 3-kinase regulatory subunit 4 [K08333; EC 2.7.11.1]
  BECN1 (120763656): beclin-1 [K08334]
  PLIN1 (120758725): perilipin-1 [K08768]
  EGR1 (120759328): early growth response protein 1 [K09203]
  MEF2A (120758550): MADS-box transcription enhancer factor 2A [K09260]
  MEF2B (120747959): MADS-box transcription enhancer factor 2B [K09261]
  MEF2D (120764146): myocyte-specific enhancer factor 2D isoform X1 [K09262]
  MYL2 (120760725): myosin regulatory light chain 2, ventricular/cardiac muscle isoform [K10351]
  MAP1LC3C (120750379): microtubule-associated proteins 1A/1B light chain 3C [K10435]
  MAP1LC3B (120758029): microtubule-associated proteins 1A/1B light chain 3B [K10435]
  MAP1LC3A (120760019): microtubule-associated proteins 1A/1B light chain 3A [K10435]
  HDAC4 (120754852): histone deacetylase 4/5 [K11406; EC 3.5.1.98]
  TFAM (120755546): transcription factor A, mitochondrial [K11830]
  NRF1 (120752409): nuclear respiratory factor 1 [K11831]
  ACTA2 (120755583): actin, aortic smooth muscle [K12313]
  MYL3 (120760922): myosin light chain 3 [K12749]
  120763692: myosin light chain 4 [K12750]
  NOS1 (120760593): nitric oxide synthase 1 isoform X1 [K13240; EC 1.14.13.39]
  NOS2 (120761199): nitric oxide synthase, inducible isoform X1 [K13241; EC 1.14.13.39]
  PDE3B (120754372): cGMP-inhibited 3',5'-cyclic phosphodiesterase 3B [K13296; EC 3.1.4.17]
  KLF2 (120763565): krueppel-like factor 2 [K17845]
  PRKCE (120750148): protein kinase C epsilon type isoform X1 [K18050; EC 2.7.11.13]
  PIK3CG (120752363): phosphatidylinositol 4,5-bisphosphate 3-kinase catalytic subunit gamma isoform [K21289; EC 2.7.1.153]
  PIK3R5 (120760890): phosphoinositide 3-kinase regulatory subunit 5 isoform X1 [K21290]
  PIK3R6 (120760891): phosphoinositide 3-kinase regulatory subunit 6 [K21290]
  SMAD3 (120758627): mothers against decapentaplegic homolog 3 [K23605]
  APELA (120753081): apelin receptor early endogenous ligand [K25355]
